# Homologous recombination - Mycolicibacterium smegmatis MC2 155
KEGG pathway msb03440
Organism: Mycolicibacterium smegmatis MC2 155 (Prokaryotes > Bacteria > Actinomycetota > Mycolicibacterium)
Genes are placed on KEGG's reference pathway by orthology. The organism may not use every step.
Class: Genetic Information Processing > Replication and repair

Homologous recombination (HR) is essential for the accurate repair of DNA double-strand breaks (DSBs), potentially lethal lesions. HR takes place in the late S-G2 phase of the cell cycle and involves the generation of a single-stranded region of DNA, followed by strand invasion, formation of a Holliday junction, DNA synthesis using the intact strand as a template, branch migration and resolution. It is investigated that RecA/Rad51 family proteins play a central role. The breast cancer susceptibility protein Brca2 and the RecQ helicase BLM (Bloom syndrome mutated) are tumor suppressors that maintain genome integrity, at least in part, through HR.

Genes
  LJ00_23245: single-stranded DNA-binding protein [K03111]
  LJ00_34075: single-stranded DNA-binding protein [K03111]
  LJ00_00015: recombinase RecF [K03629]
  LJ00_22220: DNA repair protein RecO [K03584]
  LJ00_31040: recombinase RecR [K06187]
  LJ00_13540: recombinase RecA [K03553]
  LJ00_19070: DNA polymerase I [K02335; EC 2.7.7.7]
  LJ00_14650: ATP-dependent DNA helicase RuvA [K03550]
  LJ00_14655: ATP-dependent DNA helicase RuvB [K03551; EC 5.6.2.4]
  LJ00_14645: Holliday junction resolvase [K01159; EC 3.1.21.10]
  LJ00_11950: ATP-dependent DNA helicase RecG [K03655; EC 5.6.2.4]
  LJ00_06615: exodeoxyribonuclease V subunit beta [K03582; EC 3.1.11.5]
  LJ00_06620: exodeoxyribonuclease V subunit gamma [K03583; EC 3.1.11.5]
  LJ00_06610: exodeoxyribonuclease V subunit alpha [K03581; EC 3.1.11.5]
  LJ00_15800: DNA polymerase III subunit alpha [K02337; EC 2.7.7.7]
  LJ00_00005: DNA polymerase III subunit beta [K02338; EC 2.7.7.7]
  LJ00_31070: DNA polymerase III subunit gamma/tau [K02343; EC 2.7.7.7]
  LJ00_22625: hypothetical protein [K02340; EC 2.7.7.7]
  LJ00_30430: DNA polymerase III subunit delta' [K02341; EC 2.7.7.7]
  LJ00_31020: DNA polymerase III subunit epsilon [K02342; EC 2.7.7.7]
  LJ00_15230: primosome assembly protein PriA [K04066; EC 5.6.2.4]
